Non-phosphorylated Entner-Doudoroff pathway in Halosolutus gelatinilyticus SQT-29-1

Genome GCF_023028105.1 (Euryarchaeota); 5 of 11 orthologous groups present.

- Gdh, Glucose 1-dehydrogenase (COG1063; EC 1.1.1.47): MUH00_RS01355 (WP_247001914.1, 355 aa), MUH00_RS06255 (WP_247003094.1, 388 aa), MUH00_RS10570 (WP_246998282.1, 343 aa), MUH00_RS16785 (WP_247000546.1, 347 aa), MUH00_RS17985 (WP_247004010.1, 386 aa), MUH00_RS19440 (WP_247004405.1, 343 aa), MUH00_RS19490 (WP_247004425.1, 347 aa), MUH00_RS19835 (WP_247004541.1, 339 aa), MUH00_RS20635 (WP_247004161.1, 344 aa), MUH00_RS20695 (WP_247004172.1, 343 aa), MUH00_RS21430 (WP_247004336.1, 353 aa)
- Gld, Glucose 1-dehydrogenase (COG2303; EC 1.1.5.9): MUH00_RS20675 (WP_247004732.1, 516 aa)
- Gnl, Gluconolactonase (COG3386; EC 3.1.1.17): MUH00_RS04060 (WP_247002490.1, 290 aa)
- Gad, Gluconate dehydratase (COG4948; EC 4.2.1.39): MUH00_RS01360 (WP_247001916.1, 412 aa), MUH00_RS09535 (WP_247003868.1, 411 aa), MUH00_RS09550 (WP_247003871.1, 391 aa), MUH00_RS10250 (WP_246998135.1, 405 aa), MUH00_RS10585 (WP_246998288.1, 403 aa), MUH00_RS11225 (WP_246998538.1, 346 aa), MUH00_RS14545 (WP_246999759.1, 384 aa), MUH00_RS14560 (WP_246999765.1, 377 aa), MUH00_RS16565 (WP_247000477.1, 358 aa), MUH00_RS19380 (WP_247004382.1, 391 aa), MUH00_RS19730 (WP_247004514.1, 383 aa), MUH00_RS21075 (WP_247004243.1, 391 aa), MUH00_RS21090 (WP_247004246.1, 413 aa), MUH00_RS21100 (WP_247004248.1, 377 aa), MUH00_RS21355 (WP_247004312.1, 385 aa), MUH00_RS21415 (WP_247004330.1, 372 aa), MUH00_RS21455 (WP_247004344.1, 383 aa)
- GckA, Glycerate 2-kinase (COG2379; EC 2.7.1.165): MUH00_RS21325 (WP_247004300.1, 441 aa)
Not found in this genome: GntK (COG3265), GntF (COG1070), CutA (COG1529), CutB (COG1319), CutC (COG2080), GarK (COG1929)
